Organism: Prochlorococcus marinus str. MIT 9301. Proteins placed by automatic annotation (unreviewed entries).

Member: 6-carboxytetrahydropterin synthase (EC 4.1.2.50). Genes: P9301_01221 (A3PAH0), P9301_06051 (A3PBV3)
  7,8-dihydroneopterin 3'-triphosphate + H2O = 6-carboxy-5,6,7,8-tetrahydropterin + triphosphate + acetaldehyde + 2 H(+) [RHEA:27966]
Member: 7-carboxy-7-deazaguanine synthase (EC 4.3.99.3). Genes: nrdG (P9301_18811, A3PFH9)
  6-carboxy-5,6,7,8-tetrahydropterin + H(+) = 7-carboxy-7-carbaguanine + NH4(+) [RHEA:27974]

Pathway: 7-cyano-7-deazaguanine biosynthesis (purine metabolism) in Prochlorococcus marinus str. MIT 9301.
